Menaquinone biosynthesis in Lutibacter flavus

Class: Quinol/quinone metabolism. Proteins placed by automatic annotation (unreviewed entries).

Sub-pathway: menaquinol from 1,4-dihydroxy-2-naphthoate
Step 1 of 2: 1,4-dihydroxy-2-naphthoate polyprenyltransferase (EC 2.5.1.74). Genes: menA (SAMN04488111_2055, A0A238XRL2)
  an all-trans-polyprenyl diphosphate + 1,4-dihydroxy-2-naphthoate + H(+) = a 2-demethylmenaquinol + CO2 + diphosphate [RHEA:26478]
Step 2 of 2: demethylmenaquinone methyltransferase (EC 2.1.1.163). Genes: menG (SAMN04488111_3103, A0A238Z759)
  a 2-demethylmenaquinol + S-adenosyl-L-methionine = a menaquinol + S-adenosyl-L-homocysteine + H(+) [RHEA:42640]

Not placed at a step:
Member: 2-succinyl-5-enolpyruvyl-6-hydroxy-3-cyclohexene-1-carboxylic-acid synthase (EC 2.2.1.9). Genes: menD (SAMN04488111_1116, A0A238VWJ9)
  isochorismate + 2-oxoglutarate + H(+) = 5-enolpyruvoyl-6-hydroxy-2-succinyl-cyclohex-3-ene-1-carboxylate + CO2 [RHEA:25593]
Member: 1,4-dihydroxy-2-naphthoyl-CoA synthase (EC 4.1.3.36). Genes: menB (SAMN04488111_1109, A0A238VWC5)
  2-succinylbenzoyl-CoA + H(+) = 1,4-dihydroxy-2-naphthoyl-CoA + H2O [RHEA:26562]
